MapMan bin: Amino acid metabolism > amino acid degradation > lysine
Species: Zea mays
Database: MapMan bin assignment (MapMan store resource 537)
Identifier: 4.6.4
Parent bin: Amino acid metabolism > amino acid degradation
Child terms with annotated genes: Amino acid metabolism > amino acid degradation > lysine > bifunctional lysine ketoglutarate reductase and saccharopine dehydrogenase (1); Amino acid metabolism > amino acid degradation > lysine > piperideine-6-carboxylate dehydrogenase (3); Amino acid metabolism > amino acid degradation > lysine > D-2-hydroxyglutarate synthase (1); Amino acid metabolism > amino acid degradation > lysine > D-2-hydroxyglutarate dehydrogenase (1)

Amino acid metabolism > amino acid degradation > lysine > bifunctional lysine ketoglutarate reductase and saccharopine dehydrogenase (1):
- LOC541648 (lysine-ketoglutarate reductase/saccharopine dehydrogenase 1)

Amino acid metabolism > amino acid degradation > lysine > piperideine-6-carboxylate dehydrogenase (3):
LOC100282748, LOC103646581, LOC103653517

Amino acid metabolism > amino acid degradation > lysine > D-2-hydroxyglutarate synthase (1):
LOC100276862

Amino acid metabolism > amino acid degradation > lysine > D-2-hydroxyglutarate dehydrogenase (1):
LOC100273608
